glucosinolate biosynthesis from phenylalanine

Organism: Zea mays CML322
Source: MaizeGDB_E2P2_CML322 E2P2 pathway table (computationally predicted pathway/genome database)

Reaction steps:
1. L-phenylalanine + dioxygen + a reduced [NADPH-hemoprotein reductase] => N-hydroxy-L-phenylalanine + an oxidized [NADPH-hemoprotein reductase] + H2O + H+ (RXN-12066)
   no enzyme is linked to this step in the database
2. N-hydroxy-L-phenylalanine + dioxygen + a reduced [NADPH-hemoprotein reductase] => N,N-dihydroxy-L-phenylalanine + an oxidized [NADPH-hemoprotein reductase] + H2O (RXN-12067)
   no enzyme is linked to this step in the database
3. H+ + N,N-dihydroxy-L-phenylalanine => (E)-phenylacetaldoxime + CO2 + H2O (RXN-12068)
   no enzyme is linked to this step in the database
4. (E)-phenylacetaldoxime + dioxygen + a reduced [NADPH-hemoprotein reductase] => 1-aci-nitro-2-ethylbenzene + an oxidized [NADPH-hemoprotein reductase] + H2O (EC 1.-.-.-; RXN-11412)
   no enzyme is linked to this step in the database
5. 1-aci-nitro-2-ethylbenzene + glutathione => (Z)-1-(glutathione-S-yl)-2-phenyl-acetohydroximate + H2O (RXN-11420; spontaneous)
6. (Z)-1-(glutathione-S-yl)-2-phenyl-acetohydroximate + H2O => (Z)-1-(glycylcystein-S-yl)-2-phenyl-acetohydroximate + L-glutamate (EC 3.4.19; RXN-11428)
   enzyme: enzyme, encoded by Zm00025ab054920, Zm00025ab102910, Zm00025ab214660, Zm00025ab225460
7. (Z)-1-(glycylcystein-S-yl)-2-phenyl-acetohydroximate + H2O => H+ + (Z)-2-phenyl-1-thioacetohydroximate + L-seryl-glycine (EC 4.4.1; RXN-11436)
   no enzyme is linked to this step in the database
8. UDP-α-D-glucose + (Z)-2-phenyl-1-thioacetohydroximate => desulfoglucotropeolin + UDP (EC 2.4.1.195; 2.4.1.195-RXN)
   no enzyme is linked to this step in the database
9. desulfoglucotropeolin + 3'-phosphoadenylyl-sulfate => adenosine 3',5'-bisphosphate + H+ + glucotropeolin (EC 2.8.2.24; RXN-4606)
   enzyme: aromatic desulfoglucosinolate sulfotransferase, encoded by Zm00025ab054730, Zm00025ab054740

Genes (6): Zm00025ab054920, Zm00025ab102910, Zm00025ab214660, Zm00025ab225460, Zm00025ab054730, Zm00025ab054740

Identifier: PWY-2821
Pathway class: Glucosinolate Biosynthesis
Evidence in the reference record: experimental
References: PMID 12049923, 15358770, 14871316, 19483696, 10799553, 11553739, 12060294

Summary (from the reference record of this pathway):
Glucosinolates are nitrogen and sulfur containing secondary metabolites found mainly in the order Capparales, which includes crop plants such as oilseed rape, and the model plant Arabidopsis of the Brassicaceae family. Glucosinolates play an important role in plant defense. They also give the typical sharp taste and odor to many members of the Brassicaceae family such as mustard. Glucosinolates are derived from amino acids including methionine, phenylalanine and tyrosine, and tryptophan, and are grouped into aliphatic, aromatic, and indolic glucosinolates, respectively. Most of our knowledge on glucosinolate metabolism came from studies in Arabidopsis. Arabidopsis accumulates over 30 different glucosinolates, of which the majority are aliphatic glucosinolates derived from chain elongated methionine (range from homomethionine to hexahomomethionine). The profile of these glucosinolates varies a lot among Arabidopsis ecotypes, a result of allelic variation of the genes involved in glucosinolate biosynthesis. The conversion of aldoxime to thiohydroximate in glucosinolate biosynthesis involves the incorporation of reduced sulfur. Cysteine was previously suggested to be the sulfur-donor. Recent evidence indicates, however, glutathione is more likely to be the sulfur-donating molecule [PMID 19483696].
